L-ascorbate biosynthesis in Murinocardiopsis flavida

Class: Cofactor biosynthesis. Proteins placed by automatic annotation (unreviewed entries).

Other members. Genes: CLV63_13931 (A0A2P8CH28)
